External stimuli response > symbiont > symbiosis signalling pathway > ubiquitin E3 ligase (CERBERUS/LIN)
Vaccinium macrocarpon, MapMan bin assignment (PLAZA 5.0)

Identifier: 26.10.1.9
Parent bin: External stimuli response > symbiont > symbiosis signalling pathway

Genes assigned to this bin (1):
- vmacro07582
